Asthma - Phodopus roborovskii (desert hamster)
KEGG pathway prob05310
Organism: Phodopus roborovskii (desert hamster) (Eukaryotes > Animals > Mammals > Rodents)
Genes are placed on KEGG's reference pathway by orthology. The organism may not use every step.
Class: Human Diseases > Immune disease

Asthma is a complex syndrome with many clinical phenotypes in both adults and children. Its major characteristics include a variable degree of airflow obstruction, bronchial hyperresponsiveness, and airway inflammation. Inhaled allergens encounter antigen presenting cells (APC) that line the airway. Upon recognition of the antigen and activation by APC, naive T cells differentiate into TH2 cells. Activated TH2 stimulate the formation of IgE by B cells. IgE molecules bind to IgE receptors located on mast cells. The crosslinking of mast-cell-bound IgE by allergens leads to the release of biologically active mediators (histamine, leukotrienes) by means of degranulation and, so, to the immediate symptoms of allergy. Mast cells also release chemotactic factors that contribute to the recruitment of inflammatory cells, particularly eosinophils, whose proliferation and differentiation from bone marrow progenitors is promoted by IL-5. The activation of eosinophils leads to release of toxic granules and oxygen free radicals that lead to tissue damage and promote the development of chronic inflammation.

[Interactions and regulation (reference wiring, genes placed by orthology)]
- Cd40lg activates Cd40.

[Genes]
- Tnf (127224347): tumor necrosis factor [K03156]
- Cd40 (127223637): tumor necrosis factor receptor superfamily member 5 [K03160]
- Cd40lg (127217837): tumor necrosis factor ligand superfamily member 5 [K03161]
- 127219855: interleukin-3 [K04736]
- Il5 (127219782): interleukin-5 [K05428]
- Il4 (127219302): interleukin-4 [K05430]
- Il9 (127229066): interleukin 9 [K05432]
- Il13 (127219301): interleukin 13 [K05435]
- Il10 (127236357): interleukin 10 [K05443]
- 127224272: HLA class II histocompatibility antigen, DP beta 1 chain-like isoform X1 [K06752]
- 127224273: RLA class II histocompatibility antigen, DP alpha-1 chain [K06752]
- 127224274: HLA class II histocompatibility antigen, DO alpha chain [K06752]
- 127224276: class II histocompatibility antigen, M alpha chain [K06752]
- 127224277: class II histocompatibility antigen, M beta 1 chain [K06752]
- 127224283: HLA class II histocompatibility antigen, DO beta chain [K06752]
- 127224284: H-2 class II histocompatibility antigen, I-E beta chain isoform X1 [K06752]
- 127224285: H-2 class II histocompatibility antigen, A-D beta chain [K06752]
- 127224286: H-2 class II histocompatibility antigen, A-F alpha chain [K06752]
- 127224287: H-2 class II histocompatibility antigen, E-U alpha chain [K06752]
- 127224288: H-2 class II histocompatibility antigen, E-D beta chain-like [K06752]
- 127224291: H-2 class II histocompatibility antigen, E-S beta chain-like [K06752]
- Fcer1g (127223569): high affinity immunoglobulin epsilon receptor subunit gamma [K07983]
- Fcer1a (127223624): high affinity immunoglobulin epsilon receptor subunit alpha [K08089]
- 127227490: high affinity immunoglobulin epsilon receptor subunit beta [K08090]
- Ms4a2 (127227757): high affinity immunoglobulin epsilon receptor subunit beta [K08090]
- Prg2 (127222079): bone marrow proteoglycan [K10786]
- Epx (127220815): eosinophil peroxidase [K10788; EC 1.11.1.7]
- 127218792: C-C motif chemokine 11 [K16597]
